Carbohydrate-active enzymes of one genome, by CAZy family (locus or protein name [GenBank protein]).
Glycoside Hydrolases (GH) in 19 proteins; GlycosylTransferases (GT) in 19 proteins; Polysaccharide Lyases (PL) in 2 proteins; Carbohydrate Esterases (CE) in 1 proteins; Carbohydrate-Binding Modules (CBM) in 2 proteins

GH3 (1): SPYCW_1886 [BBB08870.1]
GH20 (1): SPYCW_2175 [BBB09159.1]
GH23 (7): SPYCW_2030 (fragment) [BBB09014.1]; SPYCW_3172 [BBB10156.1]; SPYCW_3614 [BBB10598.1]; SPYCW_1460 [BBB08444.1]; SPYCW_1841 [BBB08825.1]; SPYCW_0907 [BBB07891.1]; SPYCW_0742 [BBB07726.1]
GH25 (1): SPYCW_1106 [BBB08090.1]
GH43+CBM91 (1): SPYCW_3121 [BBB10105.1]
GH65 (1): SPYCW_0261 [BBB07245.1]
GH68 (1): SPYCW_0229 [BBB07213.1]
GH102 (1): SPYCW_0008 [BBB06992.1]
GH103 (1): SPYCW_1384 [BBB08368.1]
GH108 (1): SPYCW_0923 [BBB07907.1]
GH130 (1): SPYCW_1516 (fragment) [BBB08500.1]
GH171 (1): SPYCW_2488 [BBB09472.1]
GHnc (1): SPYCW_2370 [BBB09354.1]
GT2 (1): SPYCW_0118 [BBB07102.1]
GT4 (9): SPYCW_2238 [BBB09222.1]; SPYCW_1647 [BBB08631.1]; SPYCW_1116 [BBB08100.1]; SPYCW_1649 (fragment) [BBB08633.1]; SPYCW_2439 [BBB09423.1]; SPYCW_1645 [BBB08629.1]; SPYCW_0929 [BBB07913.1]; SPYCW_0769 [BBB07753.1]; SPYCW_0437 [BBB07421.1]
GT28 (1): SPYCW_2201 (MurG) [BBB09185.1]
GT51 (5): SPYCW_3019 [BBB10003.1]; SPYCW_0987 [BBB07971.1]; SPYCW_3712 [BBB10696.1]; SPYCW_3347 [BBB10331.1]; SPYCW_0869 [BBB07853.1]
GT119 (2): SPYCW_1944 [BBB08928.1]; SPYCW_2202 [BBB09186.1]
GT121 (1): SPYCW_0435 [BBB07419.1]
PL1 (1): SPYCW_3123 [BBB10107.1]
PLnc (1): SPYCW_0137 [BBB07121.1]
CE9 (1): SPYCW_2178 [BBB09162.1]
CBM50+CBM50 (1): SPYCW_1079 [BBB08063.1]

This is Sphingopyxis sp. EG6.